Organism: Jatropha curcas
Source: PlantRegMap
Method: promoter scan with the factor's binding motif, no further support

Genes with the motif in their promoter (457):
Jcr4S00001.100, Jcr4S00006.200, Jcr4S00007.310, Jcr4S00007.320, Jcr4S00008.100, Jcr4S00017.210, Jcr4S00027.170, Jcr4S00030.270, Jcr4S00057.170, Jcr4S00063.140, Jcr4S00065.190, Jcr4S00067.190, Jcr4S00074.130, Jcr4S00079.140, Jcr4S00092.150, Jcr4S00098.190, Jcr4S00101.110, Jcr4S00101.80, Jcr4S00112.100, Jcr4S00113.20, Jcr4S00128.70, Jcr4S00136.30, Jcr4S00140.40, Jcr4S00144.20, Jcr4S00150.140,
Jcr4S00153.40, Jcr4S00156.60, Jcr4S00157.60, Jcr4S00158.250, Jcr4S00158.260, Jcr4S00160.90, Jcr4S00163.20, Jcr4S00173.80, Jcr4S00183.20, Jcr4S00186.10, Jcr4S00200.100, Jcr4S00208.150, Jcr4S00228.60, Jcr4S00240.150, Jcr4S00240.290, Jcr4S00241.70, Jcr4S00244.90, Jcr4S00269.40, Jcr4S00279.50, Jcr4S00290.10, Jcr4S00290.120, Jcr4S00292.10, Jcr4S00304.60, Jcr4S00323.30, Jcr4S00325.30,
Jcr4S00327.30, Jcr4S00339.40, Jcr4S00349.70, Jcr4S00356.30, Jcr4S00365.40, Jcr4S00433.90, Jcr4S00468.20, Jcr4S00484.110, Jcr4S00514.60, Jcr4S00529.30, Jcr4S00529.40, Jcr4S00534.90, Jcr4S00535.30, Jcr4S00557.30, Jcr4S00561.50, Jcr4S00562.70, Jcr4S00566.120, Jcr4S00573.90, Jcr4S00574.120, Jcr4S00577.10, Jcr4S00582.20, Jcr4S00588.30, Jcr4S00607.20, Jcr4S00609.20, Jcr4S00613.50,
Jcr4S00619.100, Jcr4S00646.80, Jcr4S00652.30, Jcr4S00664.40, Jcr4S00679.70, Jcr4S00682.30, Jcr4S00702.30, Jcr4S00715.30, Jcr4S00737.90, Jcr4S00745.50, Jcr4S00752.20, Jcr4S00770.50, Jcr4S00813.30, Jcr4S00817.60, Jcr4S00836.50, Jcr4S00836.70, Jcr4S00862.40, Jcr4S00872.40, Jcr4S00891.30, Jcr4S00899.120, Jcr4S00899.50, Jcr4S00901.40, Jcr4S00928.50, Jcr4S00967.40, Jcr4S00975.90,
Jcr4S00979.10, Jcr4S01008.90, Jcr4S01014.80, Jcr4S01015.110, Jcr4S01026.70, Jcr4S01037.20, Jcr4S01038.40, Jcr4S01038.50, Jcr4S01040.20, Jcr4S01047.10, Jcr4S01060.20, Jcr4S01095.20, Jcr4S01097.30, Jcr4S01119.40, Jcr4S01142.70, Jcr4S01170.40, Jcr4S01187.30, Jcr4S01193.70, Jcr4S01221.130, Jcr4S01232.80, Jcr4S01266.30, Jcr4S01305.20, Jcr4S01308.40, Jcr4S01315.40, Jcr4S01345.20,
Jcr4S01351.50, Jcr4S01365.10, Jcr4S01416.30, Jcr4S01420.20, Jcr4S01467.50, Jcr4S01470.30, Jcr4S01488.30, Jcr4S01554.20, Jcr4S01564.10, Jcr4S01640.20, Jcr4S01683.30, Jcr4S01765.20, Jcr4S01783.10, Jcr4S01830.10, Jcr4S01840.20, Jcr4S01903.80, Jcr4S01913.10, Jcr4S01939.30, Jcr4S01991.20, Jcr4S02001.40, Jcr4S02090.30, Jcr4S02123.30, Jcr4S02127.60, Jcr4S02135.50, Jcr4S02148.20,
Jcr4S02175.10, Jcr4S02337.20, Jcr4S02388.20, Jcr4S02398.10, Jcr4S02483.60, Jcr4S02487.20, Jcr4S02499.10, Jcr4S02571.30, Jcr4S02657.30, Jcr4S02664.30, Jcr4S02665.10, Jcr4S02666.20, Jcr4S02742.20, Jcr4S02777.90, Jcr4S02802.40, Jcr4S02845.10, Jcr4S02847.30, Jcr4S02856.30, Jcr4S02918.30, Jcr4S02941.20, Jcr4S02943.30, Jcr4S02967.30, Jcr4S02982.20, Jcr4S02991.40, Jcr4S03051.20,
Jcr4S03184.30, Jcr4S03199.30, Jcr4S03306.40, Jcr4S03312.20, Jcr4S03319.10, Jcr4S03321.20, Jcr4S03374.10, Jcr4S03398.30, Jcr4S03403.10, Jcr4S03426.20, Jcr4S03427.10, Jcr4S03492.20, Jcr4S03531.20, Jcr4S03634.20, Jcr4S03653.30, Jcr4S03720.20, Jcr4S03727.30, Jcr4S03746.40, Jcr4S03761.20, Jcr4S03805.10, Jcr4S03900.10, Jcr4S03922.20, Jcr4S03932.40, Jcr4S03964.10, Jcr4S04013.10,
Jcr4S04032.20, Jcr4S04050.10, Jcr4S04062.30, Jcr4S04119.10, Jcr4S04185.10, Jcr4S04208.10, Jcr4S04255.20, Jcr4S04266.10, Jcr4S04311.10, Jcr4S04313.40, Jcr4S04366.20, Jcr4S04387.20, Jcr4S04428.10, Jcr4S04464.20, Jcr4S04519.10, Jcr4S04525.10, Jcr4S04632.20, Jcr4S04687.30, Jcr4S04742.30, Jcr4S04785.10, Jcr4S04873.10, Jcr4S04875.10, Jcr4S04929.20, Jcr4S04942.30, Jcr4S05041.50,
Jcr4S05048.10, Jcr4S05076.30, Jcr4S05082.30, Jcr4S05119.30, Jcr4S05184.30, Jcr4S05186.20, Jcr4S05282.40, Jcr4S05294.10, Jcr4S05304.40, Jcr4S05308.20, Jcr4S05401.30, Jcr4S05516.20, Jcr4S05618.30, Jcr4S05637.10, Jcr4S05732.40, Jcr4S05766.30, Jcr4S05770.20, Jcr4S05789.40, Jcr4S05830.40, Jcr4S05934.10, Jcr4S05989.30, Jcr4S06220.10, Jcr4S06227.20, Jcr4S06333.30, Jcr4S06349.10,
Jcr4S06374.30, Jcr4S06411.10, Jcr4S06420.10, Jcr4S06450.10, Jcr4S06525.20, Jcr4S06541.10, Jcr4S06563.10, Jcr4S06658.10, Jcr4S06678.10, Jcr4S06755.30, Jcr4S06784.30, Jcr4S06838.20, Jcr4S06844.20, Jcr4S06865.20, Jcr4S06951.10, Jcr4S06983.30, Jcr4S07003.20, Jcr4S07045.10, Jcr4S07046.20, Jcr4S07062.10, Jcr4S07205.30, Jcr4S07210.30, Jcr4S07290.10, Jcr4S07330.30, Jcr4S07539.40,
Jcr4S07655.30, Jcr4S07686.20, Jcr4S07708.10, Jcr4S07907.20, Jcr4S07913.10, Jcr4S07922.10, Jcr4S08038.20, Jcr4S08065.10, Jcr4S08083.30, Jcr4S08111.20, Jcr4S08171.20, Jcr4S08200.10, Jcr4S08374.20, Jcr4S08426.30, Jcr4S08435.30, Jcr4S08435.40, Jcr4S08475.20, Jcr4S08509.10, Jcr4S08673.20, Jcr4S08861.20, Jcr4S08967.40, Jcr4S09309.20, Jcr4S09385.70, Jcr4S09392.20, Jcr4S09416.60,
Jcr4S09427.30, Jcr4S09434.20, Jcr4S09532.30, Jcr4S09669.30, Jcr4S09705.30, Jcr4S09741.10, Jcr4S09759.40, Jcr4S09922.30, Jcr4S10218.30, Jcr4S10218.40, Jcr4S10251.20, Jcr4S10647.30, Jcr4S10685.20, Jcr4S10795.30, Jcr4S10874.20, Jcr4S10886.10, Jcr4S10940.30, Jcr4S11014.40, Jcr4S11017.30, Jcr4S11165.30, Jcr4S11224.20, Jcr4S11646.10, Jcr4S11758.20, Jcr4S11824.20, Jcr4S11927.20,
Jcr4S11989.10, Jcr4S12014.20, Jcr4S12169.10, Jcr4S12601.20, Jcr4S12639.20, Jcr4S12813.20, Jcr4S12816.10, Jcr4S12910.10, Jcr4S12995.10, Jcr4S13016.10, Jcr4S13032.10, Jcr4S13749.10, Jcr4S13872.10, Jcr4S13946.10, Jcr4S14293.10, Jcr4S14690.10, Jcr4S14896.10, Jcr4S15115.20, Jcr4S15213.20, Jcr4S15215.10, Jcr4S15398.20, Jcr4S15441.20, Jcr4S15636.20, Jcr4S15723.10, Jcr4S15812.20,
Jcr4S15858.20, Jcr4S15879.10, Jcr4S15912.10, Jcr4S15921.10, Jcr4S15921.20, Jcr4S15937.30, Jcr4S16124.10, Jcr4S16160.20, Jcr4S16191.20, Jcr4S16215.10, Jcr4S16279.10, Jcr4S16369.10, Jcr4S16453.20, Jcr4S16594.10, Jcr4S16774.10, Jcr4S16791.10, Jcr4S16914.10, Jcr4S16989.20, Jcr4S17068.10, Jcr4S17278.20, Jcr4S17436.20, Jcr4S17587.10, Jcr4S17612.10, Jcr4S17790.20, Jcr4S18311.20,
Jcr4S18517.10, Jcr4S18927.10, Jcr4S19079.10, Jcr4S19092.20, Jcr4S19449.10, Jcr4S19460.10, Jcr4S19795.10, Jcr4S19808.20, Jcr4S20032.50, Jcr4S20127.20, Jcr4S20488.10, Jcr4S20527.10, Jcr4S20686.10, Jcr4S20737.30, Jcr4S21164.10, Jcr4S21312.20, Jcr4S21332.10, Jcr4S21545.10, Jcr4S22641.10, Jcr4S22767.10, Jcr4S22852.10, Jcr4S22897.10, Jcr4S22922.10, Jcr4S23276.10, Jcr4S23795.10,
Jcr4S23964.10, Jcr4S24240.20, Jcr4S24311.10, Jcr4S24421.10, Jcr4S25258.10, Jcr4S25695.20, Jcr4S25703.10, Jcr4S25950.10, Jcr4S26034.20, Jcr4S26048.10, Jcr4S26048.20, Jcr4S26199.10, Jcr4S26905.20, Jcr4S26988.20, Jcr4S27028.10, Jcr4S27036.20, Jcr4S27106.10, Jcr4S27295.10, Jcr4S27386.10, Jcr4S27421.10, Jcr4S27833.20, Jcr4S27924.10, Jcr4S27976.10, Jcr4U28761.10, Jcr4U28955.20,
Jcr4U29084.10, Jcr4U29347.20, Jcr4U29366.10, Jcr4U29430.20, Jcr4U29891.20, Jcr4U29910.20, Jcr4U30542.10, Jcr4U30913.10, Jcr4U30948.10, Jcr4U30956.20, Jcr4U30966.10, Jcr4U31026.20, Jcr4U31030.10, Jcr4U31078.20, Jcr4U31141.10, Jcr4U31270.10, Jcr4U31280.30, Jcr4U31314.10, Jcr4U31368.10, Jcr4U31370.20, Jcr4U32736.10, Jcr4U33315.10, Jcr4U33349.10, Jcr4U33627.10, Jcr4U35605.10,
Jcr4U35989.10, Jcr4U36390.10, Jcr4U36537.10, Jcr4U37744.10, Jcr4U37958.20, Jcr4U38955.10, Jcr4U38994.10

Regulon: Jcr4S00398.90 targets
